Tyrosine metabolism in Legionella cherrii ORW
Subsystem of EMBL GEMs Legionella cherrii ORW, a genome-scale metabolic model of Legionella cherrii ORW. It holds 6 reactions and 4 genes.
The model file names no subsystems; reactions are grouped by the subsystem or pathway that their identifiers have in BiGG, VMH, KEGG or MetaCyc, so a group may be only a fragment of its pathway.

1. 4 Hydroxyphenylpyruvateoxygen oxidoreductase (34HPPOR), EC 1.13.11.27
   3-(4-Hydroxyphenyl)pyruvate + O2 => CO2 + Homogentisate  (cytosol)
   Genes: WP_028381173.1

2. Homogentisateoxygen 1 2 oxidoreductase  decyclizing (HGNTOR), EC 1.13.11.5
   O2 + Homogentisate => H+ + 4 Maleylacetoacetate  (cytosol)
   Genes: WP_028381924.1

3. Maleylacetoacetate isomerase (MACACI), EC 5.2.1.2
   4 Maleylacetoacetate => 4 Fumarylacetoacetate  (cytosol)
   Genes: WP_028381175.1

4. Fumarylacetoacetase (FUMAC), EC 3.7.1.2
   H2O + 4 Fumarylacetoacetate => Acetoacetate + Fumarate + H+  (cytosol)

5. 4 carboxy 2 hydroxymuconate 6 semialdehyde dehydrogenase (4C2HM6SADH), EC 1.2.1.60
   H2O + Nicotinamide adenine dinucleotide + 2-Hydroxy-5-carboxymethylmuconate-Semialdehyde => 2 H+ + Nicotinamide adenine dinucleotide - reduced + 5-Carboxymethyl-2-hydroxymuconate  (cytosol)

6. 2-hydroxyhepta-2,4-diene-1,7-dioate isomerase (HHDDI)
   2-Hydroxyhepta-2-4-dienedioate <=> 2-Oxohept-3-ene-1,7-dioate  (cytosol)
   Genes: WP_058388318.1

Genes: WP_028381173.1, WP_028381924.1, WP_058388318.1, WP_028381175.1